Organism: Streptomyces morookaense. Proteins placed by automatic annotation (unreviewed entries).

Sub-pathway: NH(3) and pyruvate from L-alanine
Step 1 of 1: alanine dehydrogenase (EC 1.4.1.1). Genes: ald (HG542_31980, A0A7Y7EB59)
  L-alanine + NAD(+) + H2O = pyruvate + NH4(+) + NADH + H(+) [RHEA:18405]

Pathway: L-alanine degradation via dehydrogenase pathway (amino-acid degradation) in Streptomyces morookaense.
